# Protein modification > phosphorylation > TKL protein kinase superfamily > G-Lectin protein kinase families > protein kinase (SD-1)

Organism: Cucumis sativus L.
Source: MapMan bin assignment (PLAZA 5.0)

Genes assigned to this bin (18):
- CsaV3_1G011580
- CsaV3_3G005840
- CsaV3_6G049550
- CsaV3_3G044200
- CsaV3_3G005830
- CsaV3_1G011520
- CsaV3_1G011660
- CsaV3_7G003960
- CsaV3_1G011490
- CsaV3_1G011570
- CsaV3_1G011530
- CsaV3_1G011480
- CsaV3_1G011590
- CsaV3_1G011550
- CsaV3_1G011650
- CsaV3_1G011640
- CsaV3_1G011680
- CsaV3_3G044210

Identifier: 18.4.1.24.1
Parent bin: Protein modification > phosphorylation > TKL protein kinase superfamily > G-Lectin protein kinase families
